A KEGG organism pathway
Organism: Mycoplasmoides gallisepticum CA06_2006.052-5-2P (Prokaryotes > Bacteria > Mycoplasmatota > Mycoplasmoides)
The steps and any description are KEGG's general ones. This genome's genes are matched to them by orthology.

## Reaction sequence 1 (genes listed for only part of it)
(1) Tetrahydrofolate <=> 5,10-Methylenetetrahydrofolate. 5,10-Methylenetetrahydrofolate + Glycine + H2O <=> Tetrahydrofolate + L-Serine (R00945, EC 2.1.2.1). Catalysed by glycine hydroxymethyltransferase: glyA (HFMG06CAA_2170).
(2) 5,10-Methylenetetrahydrofolate <=> 5,10-Methenyltetrahydrofolate. 5,10-Methylenetetrahydrofolate + NADP+ <=> 5,10-Methenyltetrahydrofolate + NADPH (R01220, EC 1.5.1.5). Catalysed by methylenetetrahydrofolate dehydrogenase (NADP+) / methenyltetrahydrofolate cyclohydrolase: folD (HFMG06CAA_5583).
(3) 5,10-Methenyltetrahydrofolate <=> 10-Formyltetrahydrofolate. 5,10-Methenyltetrahydrofolate + H2O <=> 10-Formyltetrahydrofolate + H+ (R01655, EC 3.5.4.9). Catalysed by methylenetetrahydrofolate dehydrogenase (NADP+) / methenyltetrahydrofolate cyclohydrolase: folD.
(4) 10-Formyltetrahydrofolate <=> Tetrahydrofolate. Reaction R00943. No gene is listed for this step.

## Further reactions
* L-Methionine => S-Adenosyl-L-methionine. Orthophosphate + Diphosphate + S-Adenosyl-L-methionine <=> ATP + L-Methionine + H2O (R00177, EC 2.5.1.6). Catalysed by S-adenosylmethionine synthetase: metK (HFMG06CAA_3619).
* 5,10-Methylenetetrahydrofolate <=> Dihydrofolate. dUMP + 5,10-Methylenetetrahydrofolate <=> Dihydrofolate + dTMP (R02101, EC 2.1.1.45). Catalysed by thymidylate synthase: thyA (HFMG06CAA_0343).
* Folinic acid => 5,10-Methenyltetrahydrofolate. ATP + Folinic acid + H+ <=> ADP + Orthophosphate + 5,10-Methenyltetrahydrofolate (R02301, EC 6.3.3.2). Catalysed by 5-formyltetrahydrofolate cyclo-ligase: HFMG06CAA_3007.

## Other genes on the map
* lpd (HFMG06CAA_3727): Dihydrolipoamide dehydrogenase (E3) component of pyruvate dehydrogenase complex [K00382; EC 1.8.1.4]

Name of this pathway: One carbon pool by folate - Mycoplasmoides gallisepticum CA06_2006.052-5-2P
KEGG pathway mgac00670
Class: Metabolism > Metabolism of cofactors and vitamins
